Type II secretion/Type IV pili in Novosphingobium resinovorum SA1

Genome GCF_001742225.1 (Alphaproteobacteria); 1 of 27 orthologous groups present.

- PilF, Type IV pilus assembly pilotin PilF, contains TPR repeats (COG3063): BES08_RS02780 (WP_069707662.1, 237 aa), BES08_RS05385 (WP_036524348.1, 592 aa)
Not found in this genome: EpsS (COG6003), FimT (COG4970), GspC (COG3031), GspD (COG1450), GspE (COG2804), GspF (COG1459), GspL (COG4972), GspM (COG3166), GspN (COG6001), GspO (COG1989), GspO (COG2165), GspS (COG6002), ComE (COG4796), PulJ (COG4795), PilO (COG3167), FimV (COG3170), PilA (COG4969), PilE (COG4968), PilJ (COG6004), PilT (COG2805), PilV (COG4967), PilW (COG4966), PilX (COG4726), PilY1 (COG3419), PilX2 (COG6006), PilY2 (COG6005)
